Reactions with no subsystem in Verrucomicrobia bacterium IMCC26134 (part 1 of 2)
Subsystem of KBase model GCF_000972765.1, a genome-scale metabolic model of Verrucomicrobia bacterium IMCC26134. It holds 215 reactions and 181 genes.

reaction | equation | compartment | EC | gene rule | PMID
FACOAL160(ISO) | ATP + CoA + fa6 -> PPi + AMP + fa6coa | cytosol | 6.2.1.3 | IMCC26134_RS15385 and IMCC26134_RS15380 | -
isohexadecanoyl-1-acylglycerol-3-phosphate O-acyltransferase | fa6coa + 1-isohexadecanoyl-sn-glycerol 3-phosphate -> CoA + H+ + 1,2-diisohexadecanoyl-sn-glycerol 3-phosphate | cytosol | 2.3.1.51 | IMCC26134_RS06755 and IMCC26134_RS06505 | -
isohexadecanoyl-phosphatidate cytidylyltransferase | CTP + 1,2-diisohexadecanoyl-sn-glycerol 3-phosphate <-> PPi + H+ + CDP-1,2-diisohexadecanoylglycerol | cytosol | 2.7.7.41 | IMCC26134_RS01665 | -
isohexadecanoyl-CDPdiacylglycerol-serine O-phosphatidyltransferase | L-Serine + CDP-1,2-diisohexadecanoylglycerol -> CMP + 2 H+ + Diisohexadecanoylphosphatidylserine | cytosol | 2.7.8.8 | IMCC26134_RS14045 | -
isohexadecanoyl-phosphatidylserine decarboxylase | 2 H+ + Diisohexadecanoylphosphatidylserine <-> CO2 + Diisohexadecanoylphosphatidylethanolamine | cytosol | 4.1.1.65 | IMCC26134_RS10150 | -
isohexadecanoyl-CDPdiacylglycerol:sn-glycerol-3-phosphate 3-phosphatidyltransferase | Glycerol-3-phosphate + CDP-1,2-diisohexadecanoylglycerol <-> CMP + Diisohexadecanoylphosphatidylglycerophosphate | cytosol | 2.7.8.5 | IMCC26134_RS05605 | -
isohexadecanoyl-Phosphatidylglycerophosphate phosphohydrolase | H2O + Diisohexadecanoylphosphatidylglycerophosphate -> Phosphate + H+ + Diisohexadecanoylphosphatidylglycerol | cytosol | 3.1.3.27 | IMCC26134_RS05610 | -
isohexadecanoyl-cardiolipin synthase | 2 Diisohexadecanoylphosphatidylglycerol <-> Glycerol + Isohexadecanoylcardiolipin (B. subtilis) | cytosol | - | IMCC26134_RS07750 and IMCC26134_RS06890 | -
stearoyl-cardiolipin synthase | 2 Phosphatidylglycerol dioctadecanoyl <-> Glycerol + Stearoylcardiolipin (B. subtilis) | cytosol | - | IMCC26134_RS07750 and IMCC26134_RS06890 | -
isoheptadecanoyl-cardiolipin synthase | 2 Diisoheptadecanoylphosphatidylglycerol <-> Glycerol + Isoheptadecanoylcardiolipin (B. subtilis) | cytosol | - | IMCC26134_RS07750 and IMCC26134_RS06890 | -
anteisoheptadecanoyl-cardiolipin synthase | 2 Dianteisoheptadecanoylphosphatidylglycerol <-> Glycerol + Anteisoheptadecanoylcardiolipin (B. subtilis) | cytosol | - | IMCC26134_RS07750 and IMCC26134_RS06890 | -
myristoyl-cardiolipin synthase | 2 Phosphatidylglycerol ditetradecanoyl <-> Glycerol + Myristoylcardiolipin (B. subtilis) | cytosol | - | IMCC26134_RS07750 and IMCC26134_RS06890 | -
isopentadecanoyl-cardiolipin synthase | 2 Diisopentadecanoylphosphatidylglycerol <-> Glycerol + Isopentadecanoylcardiolipin (B. subtilis) | cytosol | - | IMCC26134_RS07750 and IMCC26134_RS06890 | -
palmitoyl-cardiolipin synthase | 2 Phosphatidylglycerol dihexadecanoyl <-> Glycerol + Palmitoylcardiolipin (B. subtilis) | cytosol | - | IMCC26134_RS07750 and IMCC26134_RS06890 | -
isotetradecanoyl-cardiolipin synthase | 2 Diisotetradecanoylphosphatidylglycerol <-> Glycerol + Isotetradecanoylcardiolipin (B. subtilis) | cytosol | - | IMCC26134_RS07750 and IMCC26134_RS06890 | -
anteisopentadecanoyl-cardiolipin synthase | 2 Dianteisopentadecanoylphosphatidylglycerol <-> Glycerol + Anteisopentadecanoylcardiolipin (B. subtilis) | cytosol | - | IMCC26134_RS07750 and IMCC26134_RS06890 | -
GramNegativeBiomass auto biomass | 35.5403 H2O + 40.1102 ATP + 0.00309647 NAD + 0.00309647 NADP + 0.00309647 CoA + 0.00309647 FAD + 0.00309647 Pyridoxal phosphate + 0.00309647 S-Adenosyl-L-methionine + 0.219088 L-Glutamate + 0.00309647 Heme + 0.00309647 Mn2+ + 0.50987 Glycine + 0.00309647 Zn2+ + 0.427934 L-Alanine + 0.135407 GTP + 0.285438 L-Lysine + 0.200831 L-Aspartate + 0.00309647 GSH + 0.00309647 Sulfate + 0.246697 L-Arginine + 0.0841036 CTP + 0.219088 L-Glutamine + 0.179456 L-Serine + 0.00309647 TPP + 0.00309647 Cu2+ + 0.127801 L-Methionine + 0.0908319 UTP + 0.00309647 Ca2+ + 0.0472019 L-Tryptophan + 0.154519 L-Phenylalanine + 0.120677 L-Tyrosine + 0.0761465 L-Cysteine + 0.00309647 Tetrahydrofolate + 0.00309647 Cl- + 0.375389 L-Leucine + 0.0123986 dATP + 0.00309647 Putrescine + 0.0792636 L-Histidine + 0.184355 L-Proline + 0.200831 L-Asparagine + 0.00309647 Co2+ + 0.352233 L-Valine + 0.211073 L-Threonine + 0.00309647 Calomide + 0.00309647 10-Formyltetrahydrofolate + 0.00309647 K+ + 0.00309647 Riboflavin + 0.019639 dGTP + 0.00309647 Mg + 0.00309647 Spermidine + 0.241799 L-Isoleucine + 0.00309647 5-Methyltetrahydrofolate + 0.019639 dCTP + 0.0123986 TTP + 0.00309647 Siroheme + 0.0250106 Bactoprenyl diphosphate + 0.00309647 Fe2+ + 0.00309647 fe3 + 0.00309647 ACP + 0.00309647 2-Demethylmenaquinone 8 + 0.0250106 core oligosaccharide lipid A + 0.00309647 Menaquinone 8 + 0.010648 phosphatidylethanolamine dioctadecanoyl + 0.010648 Phosphatidylglycerol dioctadecanoyl + 0.00309647 Ubiquinone-8 + 0.0250106 Peptidoglycan polymer (n subunits) + 0.010648 Diisoheptadecanoylphosphatidylethanolamine + 0.010648 Dianteisoheptadecanoylphosphatidylethanolamine + 0.010648 Diisoheptadecanoylphosphatidylglycerol + 0.010648 Dianteisoheptadecanoylphosphatidylglycerol + 0.010648 Stearoylcardiolipin (B. subtilis) + 0.010648 Isoheptadecanoylcardiolipin (B. subtilis) + 0.010648 Anteisoheptadecanoylcardiolipin (B. subtilis) + Protein biosynthesis + DNA replication + RNA transcription -> 40 ADP + 39.9969 Phosphate + 0.484593 PPi + 40 H+ + 0.00309647 Dimethylbenzimidazole + 0.00309647 Cobinamide + Biomass + 0.00309647 apo-ACP + 0.0250106 Peptidoglycan polymer (n-1 subunits) | cytosol | - | - | -
Teichoic acid (glucose substituted) export | Prenol-45n teichoic acid-glucose substituted + Peptidoglycan polymer (n-1 subunits) <-> H+ + Undecaprenylphosphate + glycerol teichoic acid (n=45), linked, glucose substituted | cytosol | 3.6.3.40 | IMCC26134_RS07985 | -
Teichoic acid (unsubstituted) export | Prenol-45n teichoic acid + Peptidoglycan polymer (n-1 subunits) <-> H+ + Undecaprenylphosphate + glycerol teichoic acid (n=45), linked, unsubstituted | cytosol | 3.6.3.40 | IMCC26134_RS07985 | -
Teichoic acid (D-alanine substituted) export | Prenol-45n teichoic acid-alanine substituted + Peptidoglycan polymer (n-1 subunits) <-> H+ + Undecaprenylphosphate + glycerol teichoic acid (n=45), linked, D-ala substituted | cytosol | 3.6.3.40 | IMCC26134_RS07985 | -
Peptidoglycan subunit synthesis | Undecaprenyl-diphospho-N-acetylmuramoyl--N-acetylglucosamine-L-ala-D-glu-meso-2-6-diaminopimeloyl-D-ala-D-ala + Peptidoglycan polymer (n-1 subunits) -> Bactoprenyl diphosphate + Peptidoglycan polymer (n subunits) | cytosol | - | - | -
isohexadecanoyl-glycerol-3-phosphate O-acyltransferase | Glycerol-3-phosphate + fa6coa -> CoA + 1-isohexadecanoyl-sn-glycerol 3-phosphate | cytosol | 2.3.1.15 | IMCC26134_RS05650 and IMCC26134_RS08980 | -
14-methyl-pentadecanoyl-ACP:[acyl-carrier-protein] transferase | CoA + 2 H+ + 14-methyl-pentadecanoyl-ACP <-> fa6coa + ACP | cytosol | 2.3.1.0 | IMCC26134_RS03340 | -
[Acyl-carrier-protein] acetyltransferase | CoA + Myristoyl-ACP <-> Myristoyl-CoA + ACP | cytosol | - | IMCC26134_RS03340 | -
myristoyl-glycerol-3-phosphate O-acyltransferase | Glycerol-3-phosphate + Myristoyl-CoA -> CoA + 1-tetradecanoyl-sn-glycerol 3-phosphate | cytosol | 2.3.1.15 | IMCC26134_RS05650 and IMCC26134_RS08980 | -
myristoyl-1-acylglycerol-3-phosphate O-acyltransferase | H+ + Myristoyl-CoA + 1-tetradecanoyl-sn-glycerol 3-phosphate -> CoA + 1,2-ditetradecanoyl-sn-glycerol 3-phosphate | cytosol | 2.3.1.51 | IMCC26134_RS06755 and IMCC26134_RS06505 | -
stearyl-ACP:[acyl-carrier-protein] transferase | CoA + H+ + Octodecanoyl-ACP <-> strcoa + ACP | cytosol | 2.3.1.3 | IMCC26134_RS03340 | -
stearoyl-1-acylglycerol-3-phosphate O-acyltransferase | H+ + strcoa + 1-octadecanoyl-sn-glycerol 3-phosphate -> CoA + 1,2-dioctadecanoyl-sn-glycerol 3-phosphate | cytosol | 2.3.1.51 | IMCC26134_RS06755 and IMCC26134_RS06505 | -
13-methyl-tetra-decanoyl-ACP:[acyl-carrier-protein] transferase | CoA + 2 H+ + 13-methyl-tetra-decanoyl-ACP <-> fa3coa + ACP | cytosol | 2.3.1.0 | IMCC26134_RS03340 | -
isopentadecanoyl-glycerol-3-phosphate O-acyltransferase | Glycerol-3-phosphate + fa3coa -> CoA + 1-isopentadecanoyl-sn-glycerol 3-phosphate | cytosol | 2.3.1.15 | IMCC26134_RS05650 and IMCC26134_RS08980 | -
isopentadecanoyl-1-acylglycerol-3-phosphate O-acyltransferase | fa3coa + 1-isopentadecanoyl-sn-glycerol 3-phosphate -> CoA + H+ + 1,2-diisopentadecanoyl-sn-glycerol 3-phosphate | cytosol | 2.3.1.51 | IMCC26134_RS06755 and IMCC26134_RS06505 | -
isopentadecanoyl-phosphatidate cytidylyltransferase | CTP + 1,2-diisopentadecanoyl-sn-glycerol 3-phosphate <-> PPi + H+ + CDP-1,2-diisopentadecanoylglycerol | cytosol | 2.7.7.41 | IMCC26134_RS01665 | -
isopentadecanoyl-CDPdiacylglycerol:sn-glycerol-3-phosphate 3-phosphatidyltransferase | Glycerol-3-phosphate + CDP-1,2-diisopentadecanoylglycerol <-> CMP + Diisopentadecanoylphosphatidylglycerophosphate | cytosol | 2.7.8.5 | IMCC26134_RS05605 | -
isopentadecanoyl-Phosphatidylglycerophosphate phosphohydrolase | H2O + Diisopentadecanoylphosphatidylglycerophosphate -> Phosphate + H+ + Diisopentadecanoylphosphatidylglycerol | cytosol | 3.1.3.27 | IMCC26134_RS05610 | -
isopentadecanoyl-CDPdiacylglycerol-serine O-phosphatidyltransferase | L-Serine + CDP-1,2-diisopentadecanoylglycerol -> CMP + 2 H+ + Diisopentadecanoylphosphatidylserine | cytosol | 2.7.8.8 | IMCC26134_RS14045 | -
isopentadecanoyl-phosphatidylserine decarboxylase | 2 H+ + Diisopentadecanoylphosphatidylserine <-> CO2 + Diisopentadecanoylphosphatidylethanolamine | cytosol | 4.1.1.65 | IMCC26134_RS10150 | -
2-methylbutanoyl-CoA:[acyl-carrier-protein] transferase | 2-Methylbutyryl-CoA + ACP <-> CoA + H+ + 2-methylbutyryl-ACP | cytosol | 2.3.1.0 | IMCC26134_RS03340 | -
4-methyl-3-oxo-hexanoyl-ACP:malonyl-[acyl-carrier-protein] C-acyltransferase (decarboxylating) | Malonyl-acyl-carrierprotein- + 2-methylbutyryl-ACP -> CO2 + ACP + 4-methyl-3-oxo-hexanoyl-ACP | cytosol | 2.3.1.0 | IMCC26134_RS09800 and IMCC26134_RS14970 and IMCC26134_RS05810 and IMCC26134_RS05645 and IMCC26134_RS09310 | -
2-methylpropionyl-CoA:[acyl-carrier-protein] transferase | Isobutyryl-CoA + ACP <-> CoA + H+ + isobutyryl-ACP | cytosol | 2.3.1.0 | IMCC26134_RS03340 | -
2-methylpropionyl-ACP:malonyl-[acyl-carrier-protein] C-acyltransferase (decarboxylating) | Malonyl-acyl-carrierprotein- + isobutyryl-ACP -> CO2 + ACP + 4-methyl-3-oxo-pentanoyl-ACP | cytosol | 2.3.1.0 | IMCC26134_RS09800 and IMCC26134_RS14970 and IMCC26134_RS05810 and IMCC26134_RS05645 and IMCC26134_RS09310 | -
14-methyl-hexa-decanoyl-ACP:[acyl-carrier-protein] transferase | CoA + 2 H+ + 14-methyl-hexa-decanoyl-ACP <-> fa12coa + ACP | cytosol | 2.3.1.0 | IMCC26134_RS03340 | -
anteisoheptadecanoyl-1-acylglycerol-3-phosphate O-acyltransferase | fa12coa + 1-anteisoheptadecanoyl-sn-glycerol 3-phosphate -> CoA + H+ + 1,2-dianteisoheptadecanoyl-sn-glycerol 3-phosphate | cytosol | 2.3.1.51 | IMCC26134_RS06755 and IMCC26134_RS06505 | -
anteisoheptadecanoyl-phosphatidate cytidylyltransferase | CTP + 1,2-dianteisoheptadecanoyl-sn-glycerol 3-phosphate <-> PPi + H+ + CDP-1,2-dianteisoheptadecanoylglycerol | cytosol | 2.7.7.41 | IMCC26134_RS01665 | -
anteisoheptadecanoyl-CDPdiacylglycerol-serine O-phosphatidyltransferase | L-Serine + CDP-1,2-dianteisoheptadecanoylglycerol -> CMP + 2 H+ + Dianteisoheptadecanoylphosphatidylserine | cytosol | 2.7.8.8 | IMCC26134_RS14045 | -
anteisoheptadecanoyl-phosphatidylserine decarboxylase | 2 H+ + Dianteisoheptadecanoylphosphatidylserine <-> CO2 + Dianteisoheptadecanoylphosphatidylethanolamine | cytosol | 4.1.1.65 | IMCC26134_RS10150 | -
anteisoheptadecanoyl-CDPdiacylglycerol:sn-glycerol-3-phosphate 3-phosphatidyltransferase | Glycerol-3-phosphate + CDP-1,2-dianteisoheptadecanoylglycerol <-> CMP + Dianteisoheptadecanoylphosphatidylglycerophosphate | cytosol | 2.7.8.5 | IMCC26134_RS05605 | -
anteisoheptadecanoyl-Phosphatidylglycerophosphate phosphohydrolase | H2O + Dianteisoheptadecanoylphosphatidylglycerophosphate -> Phosphate + H+ + Dianteisoheptadecanoylphosphatidylglycerol | cytosol | 3.1.3.27 | IMCC26134_RS05610 | -
anteisoheptadecanoyl-glycerol-3-phosphate O-acyltransferase | Glycerol-3-phosphate + fa12coa -> CoA + 1-anteisoheptadecanoyl-sn-glycerol 3-phosphate | cytosol | 2.3.1.15 | IMCC26134_RS05650 and IMCC26134_RS08980 | -
12-methyl-tetra-decanoyl-ACP:[acyl-carrier-protein] transferase | CoA + 2 H+ + 12-methyl-tetra-decanoyl-ACP <-> fa4coa + ACP | cytosol | 2.3.1.0 | IMCC26134_RS03340 | -
anteisopentadecanoyl-glycerol-3-phosphate O-acyltransferase | Glycerol-3-phosphate + fa4coa -> CoA + 1-anteisopentadecanoyl-sn-glycerol 3-phosphate | cytosol | 2.3.1.15 | IMCC26134_RS05650 and IMCC26134_RS08980 | -
anteisopentadecanoyl-1-acylglycerol-3-phosphate O-acyltransferase | fa4coa + 1-anteisopentadecanoyl-sn-glycerol 3-phosphate -> CoA + H+ + 1,2-dianteisopentadecanoyl-sn-glycerol 3-phosphate | cytosol | 2.3.1.51 | IMCC26134_RS06755 and IMCC26134_RS06505 | -
anteisopentadecanoyl-phosphatidate cytidylyltransferase | CTP + 1,2-dianteisopentadecanoyl-sn-glycerol 3-phosphate <-> PPi + H+ + CDP-1,2-dianteisopentadecanoylglycerol | cytosol | 2.7.7.41 | IMCC26134_RS01665 | -
anteisopentadecanoyl-CDPdiacylglycerol-serine O-phosphatidyltransferase | L-Serine + CDP-1,2-dianteisopentadecanoylglycerol -> CMP + 2 H+ + Dianteisopentadecanoylphosphatidylserine | cytosol | 2.7.8.8 | IMCC26134_RS14045 | -
anteisopentadecanoyl-phosphatidylserine decarboxylase | 2 H+ + Dianteisopentadecanoylphosphatidylserine <-> CO2 + Dianteisopentadecanoylphosphatidylethanolamine | cytosol | 4.1.1.65 | IMCC26134_RS10150 | -
anteisopentadecanoyl-CDPdiacylglycerol:sn-glycerol-3-phosphate 3-phosphatidyltransferase | Glycerol-3-phosphate + CDP-1,2-dianteisopentadecanoylglycerol <-> CMP + Dianteisopentadecanoylphosphatidylglycerophosphate | cytosol | 2.7.8.5 | IMCC26134_RS05605 | -
anteisopentadecanoyl-Phosphatidylglycerophosphate phosphohydrolase | H2O + Dianteisopentadecanoylphosphatidylglycerophosphate -> Phosphate + H+ + Dianteisopentadecanoylphosphatidylglycerol | cytosol | 3.1.3.27 | IMCC26134_RS05610 | -
12-methyl-tridecanoyl-ACP:[acyl-carrier-protein] transferase | CoA + 2 H+ + 12-methyl-tridecanoyl-ACP <-> fa1coa + ACP | cytosol | 2.3.1.0 | IMCC26134_RS03340 | -
isotetradecanoyl-1-acylglycerol-3-phosphate O-acyltransferase | fa1coa + 1-isotetradecanoyl-sn-glycerol 3-phosphate -> CoA + H+ + 1,2-diisotetradecanoyl-sn-glycerol 3-phosphate | cytosol | 2.3.1.51 | IMCC26134_RS06755 and IMCC26134_RS06505 | -
isotetradecanoyl-phosphatidate cytidylyltransferase | CTP + 1,2-diisotetradecanoyl-sn-glycerol 3-phosphate <-> PPi + H+ + CDP-1,2-diisotetradecanoylglycerol | cytosol | 2.7.7.41 | IMCC26134_RS01665 | -
isotetradecanoyl-CDPdiacylglycerol-serine O-phosphatidyltransferase | L-Serine + CDP-1,2-diisotetradecanoylglycerol -> CMP + 2 H+ + Diisotetradecanoylphosphatidylserine | cytosol | 2.7.8.8 | IMCC26134_RS14045 | -
isotetradecanoyl-phosphatidylserine decarboxylase | 2 H+ + Diisotetradecanoylphosphatidylserine <-> CO2 + Diisotetradecanoylphosphatidylethanolamine | cytosol | 4.1.1.65 | IMCC26134_RS10150 | -
isotetradecanoyl-CDPdiacylglycerol:sn-glycerol-3-phosphate 3-phosphatidyltransferase | Glycerol-3-phosphate + CDP-1,2-diisotetradecanoylglycerol <-> CMP + Diisotetradecanoylphosphatidylglycerophosphate | cytosol | 2.7.8.5 | IMCC26134_RS05605 | -
isotetradecanoyl-Phosphatidylglycerophosphate phosphohydrolase | H2O + Diisotetradecanoylphosphatidylglycerophosphate -> Phosphate + H+ + Diisotetradecanoylphosphatidylglycerol | cytosol | 3.1.3.27 | IMCC26134_RS05610 | -
isotetradecanoyl-glycerol-3-phosphate O-acyltransferase | Glycerol-3-phosphate + fa1coa -> CoA + 1-isotetradecanoyl-sn-glycerol 3-phosphate | cytosol | 2.3.1.15 | IMCC26134_RS05650 and IMCC26134_RS08980 | -
15-methyl-hexa-decanoyl-ACP:[acyl-carrier-protein] transferase | CoA + 2 H+ + 15-methyl-hexa-decanoyl-ACP <-> fa11coa + ACP | cytosol | 2.3.1.0 | IMCC26134_RS03340 | -
isoheptadecanoyl-glycerol-3-phosphate O-acyltransferase | Glycerol-3-phosphate + fa11coa -> CoA + 1-isoheptadecanoyl-sn-glycerol 3-phosphate | cytosol | 2.3.1.15 | IMCC26134_RS05650 and IMCC26134_RS08980 | -
isoheptadecanoyl-1-acylglycerol-3-phosphate O-acyltransferase | fa11coa + 1-isoheptadecanoyl-sn-glycerol 3-phosphate -> CoA + H+ + 1,2-diisoheptadecanoyl-sn-glycerol 3-phosphate | cytosol | 2.3.1.51 | IMCC26134_RS06755 and IMCC26134_RS06505 | -
isoheptadecanoyl-phosphatidate cytidylyltransferase | CTP + 1,2-diisoheptadecanoyl-sn-glycerol 3-phosphate <-> PPi + H+ + CDP-1,2-diisoheptadecanoylglycerol | cytosol | 2.7.7.41 | IMCC26134_RS01665 | -
isoheptadecanoyl-CDPdiacylglycerol-serine O-phosphatidyltransferase | L-Serine + CDP-1,2-diisoheptadecanoylglycerol -> CMP + 2 H+ + Diisoheptadecanoylphosphatidylserine | cytosol | 2.7.8.8 | IMCC26134_RS14045 | -
isoheptadecanoyl-phosphatidylserine decarboxylase | 2 H+ + Diisoheptadecanoylphosphatidylserine <-> CO2 + Diisoheptadecanoylphosphatidylethanolamine | cytosol | 4.1.1.65 | IMCC26134_RS10150 | -
isoheptadecanoyl-CDPdiacylglycerol:sn-glycerol-3-phosphate 3-phosphatidyltransferase | Glycerol-3-phosphate + CDP-1,2-diisoheptadecanoylglycerol <-> CMP + Diisoheptadecanoylphosphatidylglycerophosphate | cytosol | 2.7.8.5 | IMCC26134_RS05605 | -
isoheptadecanoyl-Phosphatidylglycerophosphate phosphohydrolase | H2O + Diisoheptadecanoylphosphatidylglycerophosphate -> Phosphate + H+ + Diisoheptadecanoylphosphatidylglycerol | cytosol | 3.1.3.27 | IMCC26134_RS05610 | -
3-methylbutanoyl-CoA:[acyl-carrier-protein] transferase | Isovaleryl-CoA + ACP <-> CoA + H+ + isovaleryl-ACP | cytosol | 2.3.1.0 | IMCC26134_RS03340 | -
3-methylbutanoyl-ACP:malonyl-[acyl-carrier-protein] C-acyltransferase (decarboxylating) | Malonyl-acyl-carrierprotein- + isovaleryl-ACP -> CO2 + ACP + 5-methyl-3-oxo-hexanoyl-ACP | cytosol | 2.3.1.0 | IMCC26134_RS09800 and IMCC26134_RS14970 and IMCC26134_RS05810 and IMCC26134_RS05645 and IMCC26134_RS09310 | -
5-methyl-3-oxo-hexanoyl-ACP:NADP+ oxidoreductase | NADPH + H+ + 5-methyl-3-oxo-hexanoyl-ACP <-> NADP + 5-methyl-3-hydroxy-hexanoyl-ACP | cytosol | 1.1.1.0 | IMCC26134_RS06185 and IMCC26134_RS13840 and IMCC26134_RS03195 and IMCC26134_RS06020 and IMCC26134_RS09810 and IMCC26134_RS00620 and IMCC26134_RS02020 | -
5-methyl-3-hydroxy-hexanoyl-ACP hydro-lyase | 5-methyl-3-hydroxy-hexanoyl-ACP -> H2O + 5-methyl-trans-hex-2-enoyl-ACP | cytosol | 4.2.1.0 | - | -
5-methyl-trans-hex-2-enoyl-ACP:NAD+ oxidoreductase (A-specific) | NADH + H+ + 5-methyl-trans-hex-2-enoyl-ACP -> NAD + 5-methyl-hexanoyl-ACP | cytosol | 1.3.1.0 | IMCC26134_RS06595 | -
5-methyl-hexanoyl-ACP:malonyl-[acyl-carrier-protein] C-acyltransferase (decarboxylating) | Malonyl-acyl-carrierprotein- + 5-methyl-hexanoyl-ACP -> CO2 + ACP + 7-methyl-3-oxo-octanoyl-ACP | cytosol | 2.3.1.0 | IMCC26134_RS09800 and IMCC26134_RS14970 and IMCC26134_RS05810 and IMCC26134_RS05645 and IMCC26134_RS09310 | -
7-methyl-3-oxo-octanoyl-ACP:NADP+ oxidoreductase | NADPH + H+ + 7-methyl-3-oxo-octanoyl-ACP <-> NADP + 7-methyl-3-hydroxy-octanoyl-ACP | cytosol | 1.1.1.0 | IMCC26134_RS13840 and IMCC26134_RS06185 and IMCC26134_RS03195 and IMCC26134_RS06020 and IMCC26134_RS09810 and IMCC26134_RS00620 and IMCC26134_RS02020 | -
7-methyl-3-hydroxy-octanoyl-ACP hydro-lyase | 7-methyl-3-hydroxy-octanoyl-ACP -> H2O + 7-methyl-trans-oct-2-enoyl-ACP | cytosol | 4.2.1.0 | - | -
7-methyl-trans-oct-2-enoyl-ACP:NAD+ oxidoreductase (A-specific) | NADH + H+ + 7-methyl-trans-oct-2-enoyl-ACP -> NAD + 7-methyl-octanoyl-ACP | cytosol | 1.3.1.0 | IMCC26134_RS06595 | -
7-methyl-octanoyl-ACP:malonyl-[acyl-carrier-protein] C-acyltransferase (decarboxylating) | Malonyl-acyl-carrierprotein- + 7-methyl-octanoyl-ACP -> CO2 + ACP + 9-methyl-3-oxo-decanoyl-ACP | cytosol | 2.3.1.0 | IMCC26134_RS09800 and IMCC26134_RS14970 and IMCC26134_RS05810 and IMCC26134_RS05645 and IMCC26134_RS09310 | -
9-methyl-3-oxo-decanoyl-ACP:NADP+ oxidoreductase | NADPH + H+ + 9-methyl-3-oxo-decanoyl-ACP <-> NADP + 9-methyl-3-hydroxy-decanoyl-ACP | cytosol | 1.1.1.0 | IMCC26134_RS06185 and IMCC26134_RS13840 and IMCC26134_RS03195 and IMCC26134_RS06020 and IMCC26134_RS09810 and IMCC26134_RS00620 and IMCC26134_RS02020 | -
9-methyl-3-hydroxy-decanoyl-ACP hydro-lyase | 9-methyl-3-hydroxy-decanoyl-ACP -> H2O + 9-methyl-trans-dec-2-enoyl-ACP | cytosol | 4.2.1.0 | - | -
9-methyl-trans-dec-2-enoyl-ACP:NAD+ oxidoreductase (A-specific) | NADH + H+ + 9-methyl-trans-dec-2-enoyl-ACP -> NAD + 9-methyl-decanoyl-ACP | cytosol | 1.3.1.0 | IMCC26134_RS06595 | -
9-methyl-decanoyl-ACP:malonyl-[acyl-carrier-protein] C-acyltransferase (decarboxylating) | Malonyl-acyl-carrierprotein- + 9-methyl-decanoyl-ACP -> CO2 + ACP + 11-methyl-3-oxo-dodecanoyl-ACP | cytosol | 2.3.1.0 | IMCC26134_RS09800 and IMCC26134_RS14970 and IMCC26134_RS05810 and IMCC26134_RS05645 and IMCC26134_RS09310 | -
11-methyl-3-oxo-dodecanoyl-ACP:NADP+ oxidoreductase | NADPH + H+ + 11-methyl-3-oxo-dodecanoyl-ACP <-> NADP + 11-methyl-3-hydroxy-dodecanoyl-ACP | cytosol | 1.1.1.0 | IMCC26134_RS06185 and IMCC26134_RS13840 and IMCC26134_RS03195 and IMCC26134_RS06020 and IMCC26134_RS09810 and IMCC26134_RS00620 and IMCC26134_RS02020 | -
11-methyl-3-hydroxy-dodecanoyl-ACP hydro-lyase | 11-methyl-3-hydroxy-dodecanoyl-ACP -> H2O + 11-methyl-trans-dodec-2-enoyl-ACP | cytosol | 4.2.1.0 | - | -
11-methyl-trans-dodec-2-enoyl-ACP:NAD+ oxidoreductase (A-specific) | NADH + H+ + 11-methyl-trans-dodec-2-enoyl-ACP -> NAD + 11-methyl-dodecanoyl-ACP | cytosol | 1.3.1.0 | IMCC26134_RS06595 | -
11-methyl-dodecanoyl-ACP:malonyl-[acyl-carrier-protein] C-acyltransferase (decarboxylating) | Malonyl-acyl-carrierprotein- + 11-methyl-dodecanoyl-ACP -> CO2 + ACP + 13-methyl-3-oxo-tetra-decanoyl-ACP | cytosol | 2.3.1.0 | IMCC26134_RS09800 and IMCC26134_RS14970 and IMCC26134_RS05810 and IMCC26134_RS05645 and IMCC26134_RS09310 | -
13-methyl-3-oxo-tetra-decanoyl-ACP:NADP+ oxidoreductase | NADPH + H+ + 13-methyl-3-oxo-tetra-decanoyl-ACP <-> NADP + 13-methyl-3-hydroxy-tetra-decanoyl-ACP | cytosol | 1.1.1.0 | IMCC26134_RS13840 and IMCC26134_RS06185 and IMCC26134_RS03195 and IMCC26134_RS06020 and IMCC26134_RS09810 and IMCC26134_RS00620 and IMCC26134_RS02020 | -
13-methyl-3-hydroxy-tetra-decanoyl-ACP hydro-lyase | 13-methyl-3-hydroxy-tetra-decanoyl-ACP -> H2O + 13-methyl-trans-tetra-dec-2-enoyl-ACP | cytosol | 4.2.1.0 | - | -
13-methyl-trans-tetra-dec-2-enoyl-ACP:NAD+ oxidoreductase (A-specific) | NADH + H+ + 13-methyl-trans-tetra-dec-2-enoyl-ACP -> NAD + 13-methyl-tetra-decanoyl-ACP | cytosol | 1.3.1.0 | IMCC26134_RS06595 | -
13-methyl-tetra-decanoyl-ACP:malonyl-[acyl-carrier-protein] C-acyltransferase (decarboxylating) | Malonyl-acyl-carrierprotein- + 13-methyl-tetra-decanoyl-ACP -> CO2 + ACP + 15-methyl-3-oxo-hexa-decanoyl-ACP | cytosol | 2.3.1.0 | IMCC26134_RS09800 and IMCC26134_RS14970 and IMCC26134_RS05810 and IMCC26134_RS05645 and IMCC26134_RS09310 | -
15-methyl-3-oxo-hexa-decanoyl-ACP:NADP+ oxidoreductase | NADPH + H+ + 15-methyl-3-oxo-hexa-decanoyl-ACP <-> NADP + 15-methyl-3-hydroxy-hexa-decanoyl-ACP | cytosol | 1.1.1.0 | IMCC26134_RS06185 and IMCC26134_RS13840 and IMCC26134_RS03195 and IMCC26134_RS06020 and IMCC26134_RS09810 and IMCC26134_RS00620 and IMCC26134_RS02020 | -
15-methyl-3-hydroxy-hexa-decanoyl-ACP hydro-lyase | 15-methyl-3-hydroxy-hexa-decanoyl-ACP -> H2O + 15-methyl-trans-hexa-dec-2-enoyl-ACP | cytosol | 4.2.1.0 | - | -
15-methyl-trans-hexa-dec-2-enoyl-ACP:NAD+ oxidoreductase (A-specific) | NADH + H+ + 15-methyl-trans-hexa-dec-2-enoyl-ACP -> NAD + 15-methyl-hexa-decanoyl-ACP | cytosol | 1.3.1.0 | IMCC26134_RS06595 | -
4-methyl-3-oxo-pentanoyl-ACP:NADP+ oxidoreductase | NADPH + H+ + 4-methyl-3-oxo-pentanoyl-ACP <-> NADP + 4-methyl-3-hydroxy-pentanoyl-ACP | cytosol | 1.1.1.0 | IMCC26134_RS06185 and IMCC26134_RS13840 and IMCC26134_RS03195 and IMCC26134_RS06020 and IMCC26134_RS09810 and IMCC26134_RS00620 and IMCC26134_RS02020 | -
4-methyl-3-oxo-hexanoyl-ACP:NADP+ oxidoreductase | NADPH + H+ + 4-methyl-3-oxo-hexanoyl-ACP <-> NADP + 4-methyl-3-hydroxy-hexanoyl-ACP | cytosol | 1.1.1.0 | IMCC26134_RS13840 and IMCC26134_RS06185 and IMCC26134_RS03195 and IMCC26134_RS06020 and IMCC26134_RS09810 and IMCC26134_RS00620 and IMCC26134_RS02020 | -
4-methyl-3-hydroxy-hexanoyl-ACP hydro-lyase | 4-methyl-3-hydroxy-hexanoyl-ACP -> H2O + 4-methyl-trans-hex-2-enoyl-ACP | cytosol | 4.2.1.0 | - | -
4-methyl-trans-hex-2-enoyl-ACP:NAD+ oxidoreductase (A-specific) | NADH + H+ + 4-methyl-trans-hex-2-enoyl-ACP -> NAD + 4-methyl-hexanoyl-ACP | cytosol | 1.3.1.0 | IMCC26134_RS06595 | -